MapMan bin: Coenzyme metabolism > iron-sulfur cluster assembly machinery > mitochondrial ISC system > transfer phase > assembly factor (IBA57)
Species: Brassica oleracea
Database: MapMan bin assignment (PLAZA 5.0)
Identifier: 7.11.2.2.4
Parent bin: Coenzyme metabolism > iron-sulfur cluster assembly machinery > mitochondrial ISC system > transfer phase

Genes assigned to this bin (3):
- BolC9t56277H
- BolC3t15891H
- BolC7t43385H
